A KEGG organism pathway
Organism: Phenylobacterium montanum (Prokaryotes > Bacteria > Alphaproteobacteria > Phenylobacterium)
Genes are placed on KEGG's reference pathway by orthology. The organism may not use every step.

## Reaction sequence 1
1) Propanoyl-CoA => (S)-Methylmalonyl-CoA. ATP + Propanoyl-CoA + HCO3- <=> ADP + Orthophosphate + (S)-Methylmalonyl-CoA (R01859, EC 6.4.1.3). Catalysed by propionyl-CoA carboxylase alpha subunit: KCG34_07465; propionyl-CoA carboxylase beta subunit: KCG34_25005.
2) (S)-Methylmalonyl-CoA <=> (R)-Methylmalonyl-CoA. (R)-Methylmalonyl-CoA <=> (S)-Methylmalonyl-CoA (R02765, EC 5.1.99.1). Catalysed by methylmalonyl-CoA/ethylmalonyl-CoA epimerase: mce (KCG34_01890).
3) (R)-Methylmalonyl-CoA <=> Succinyl-CoA (R00833, EC 5.4.99.2). Catalysed by methylmalonyl-CoA mutase: scpA (KCG34_07455), KCG34_07460.

## Further reactions
- Propenoyl-CoA <=> 3-Hydroxypropionyl-CoA. 3-Hydroxypropionyl-CoA <=> Propenoyl-CoA + H2O (R03045, EC 4.2.1.17). Catalysed by enoyl-CoA hydratase: KCG34_23650.
- 3-Oxopropanoate => Acetyl-CoA. 3-Oxopropanoate + CoA + NAD+ <=> Acetyl-CoA + CO2 + NADH + H+ (R00705, EC 1.2.1.18, 1.2.1.27). Catalysed by malonate-semialdehyde dehydrogenase (acetylating) / methylmalonate-semialdehyde dehydrogenase: KCG34_23630.
- 3-Oxopropanoate => Acetyl-CoA. 3-Oxopropanoate + CoA + NADP+ <=> Acetyl-CoA + CO2 + NADPH + H+ (R00706, EC 1.2.1.18). Catalysed by malonate-semialdehyde dehydrogenase (acetylating) / methylmalonate-semialdehyde dehydrogenase: KCG34_23630.
- (Z)-But-2-ene-1,2,3-tricarboxylate <=> (2S,3R)-3-Hydroxybutane-1,2,3-tricarboxylate. (2S,3R)-3-Hydroxybutane-1,2,3-tricarboxylate <=> (Z)-But-2-ene-1,2,3-tricarboxylate + H2O (R04425, EC 4.2.1.99). Catalysed by aconitate hydratase A / 2-methylisocitrate dehydratase: acnA (KCG34_18425).
- (2S,3R)-3-Hydroxybutane-1,2,3-tricarboxylate <=> Succinate. (2S,3R)-3-Hydroxybutane-1,2,3-tricarboxylate <=> Pyruvate + Succinate (R00409, EC 4.1.3.30). Catalysed by isocitrate/methylisocitrate lyase: KCG34_25040.
- Propanoyl-CoA <=> Propionyladenylate. Propionyladenylate + CoA <=> AMP + Propanoyl-CoA (R00926, EC 6.2.1.1). Catalysed by acetyl-CoA synthetase: acs (KCG34_18285).
- Propionyladenylate <=> Propanoate. ATP + Propanoate <=> Diphosphate + Propionyladenylate (R01354, EC 6.2.1.1). Catalysed by acetyl-CoA synthetase: acs.
- Propanoyl phosphate <=> Propanoyl-CoA. Propanoyl-CoA + Orthophosphate <=> Propanoyl phosphate + CoA (R00921, EC 2.3.1.8). Catalysed by phosphate acetyltransferase: KCG34_15475.
- Thiamin diphosphate + 2-Oxobutanoate => 2-(alpha-Hydroxypropyl)thiamine diphosphate. 2-Oxobutanoate + Thiamin diphosphate <=> 2-(alpha-Hydroxypropyl)thiamine diphosphate + CO2 (R10996, EC 1.2.4.4). Catalysed by 2-oxoisovalerate dehydrogenase E1 component subunit alpha: KCG34_24100; 2-oxoisovalerate dehydrogenase E1 component subunit beta: KCG34_24105; 2-oxoisovalerate dehydrogenase E1 component: KCG34_13715.
- 2-(alpha-Hydroxypropyl)thiamine diphosphate + Enzyme N6-(lipoyl)lysine <=> Enzyme N6-(S-propyldihydrolipoyl)lysine + Thiamin diphosphate (R10997, EC 1.2.4.4). Catalysed by 2-oxoisovalerate dehydrogenase E1 component subunit alpha: KCG34_24100; 2-oxoisovalerate dehydrogenase E1 component subunit beta: KCG34_24105; 2-oxoisovalerate dehydrogenase E1 component: KCG34_13715.
- Enzyme N6-(S-propyldihydrolipoyl)lysine => Enzyme N6-(dihydrolipoyl)lysine + Propanoyl-CoA. Propanoyl-CoA + Enzyme N6-(dihydrolipoyl)lysine <=> CoA + Enzyme N6-(S-propyldihydrolipoyl)lysine (R10998, EC 2.3.1.168). Catalysed by 2-oxoisovalerate dehydrogenase E2 component (dihydrolipoyl transacylase): KCG34_24110.
- Enzyme N6-(dihydrolipoyl)lysine => Enzyme N6-(lipoyl)lysine. Enzyme N6-(dihydrolipoyl)lysine + NAD+ <=> Enzyme N6-(lipoyl)lysine + NADH + H+ (R07618, EC 1.8.1.4). Catalysed by dihydrolipoyl dehydrogenase: lpdA (KCG34_02970), KCG34_17240.
- Propanoate <=> Propanoyl phosphate. ATP + Propanoate <=> ADP + Propanoyl phosphate (R01353, EC 2.7.2.1). Catalysed by acetate kinase: KCG34_15480.
- 3-Oxopropanoate <=> beta-Alanine. L-Alanine + 3-Oxopropanoate <=> Pyruvate + beta-Alanine (R00907, EC 2.6.1.18). Catalysed by beta-alanine--pyruvate transaminase: KCG34_02630.
- beta-Alanine <=> 3-Oxopropanoate. beta-Alanine + 2-Oxoglutarate <=> 3-Oxopropanoate + L-Glutamate (R00908, EC 2.6.1.19). Catalysed by 4-aminobutyrate aminotransferase: KCG34_05450; 4-aminobutyrate aminotransferase / (S)-3-amino-2-methylpropionate transaminase / 5-aminovalerate transaminase: gabT (KCG34_00140).
- Acetyl-CoA => Malonyl-CoA. ATP + Acetyl-CoA + HCO3- <=> ADP + Orthophosphate + Malonyl-CoA (R00742, EC 6.4.1.2). Catalysed by acetyl-CoA carboxylase, biotin carboxylase subunit: accC (KCG34_24400); acetyl-CoA carboxylase carboxyl transferase subunit alpha: KCG34_19295; acetyl-CoA carboxylase carboxyl transferase subunit beta: KCG34_18690; acetyl-CoA carboxylase biotin carboxyl carrier protein: KCG34_24405.
- (S)-Methylmalonate semialdehyde => Propanoyl-CoA. (S)-Methylmalonate semialdehyde + CoA + NAD+ <=> Propanoyl-CoA + CO2 + NADH + H+ (R00935, EC 1.2.1.27). Catalysed by malonate-semialdehyde dehydrogenase (acetylating) / methylmalonate-semialdehyde dehydrogenase: KCG34_23630.
- Succinate <=> Succinyl-CoA. ATP + Succinate + CoA <=> ADP + Orthophosphate + Succinyl-CoA (R00405, EC 6.2.1.5). Catalysed by succinyl-CoA synthetase alpha subunit: sucD (KCG34_17210); succinyl-CoA synthetase beta subunit: sucC (KCG34_17205).

The pathway described above: Propanoate metabolism - Phenylobacterium montanum
KEGG pathway caul00640
Class: Metabolism > Carbohydrate metabolism

## Modules complete in this genome
- Propanoyl-CoA metabolism, propanoyl-CoA => succinyl-CoA (M00741)
